# Carbapenem biosynthesis - Sulfuriferula nivalis
KEGG pathway sniv00332
Organism: Sulfuriferula nivalis (Prokaryotes > Bacteria > Betaproteobacteria > Sulfuriferula)
The steps and any description are KEGG's general ones. This genome's genes are matched to them by orthology.
Only part of this genome's gene assignments is listed here.
Class: Metabolism > Biosynthesis of other secondary metabolites

Carbapenems are broad-spectrum beta-lactam antibiotics, which are often considered as the antibiotics of last resort. A naturally occurring carbapenem, thienamycin, was first discovered in Streptomyces cattleya. This diagram shows how a simple carbapenem, carbapenem-3-carboxylate, is synthesized from malonyl-CoA and pyrroline-5-carboxylate. For structurally complex carbapenems, such as thienamycin, olivanic acid, epi-thienamycin and carbapenems of the OA-6129 group, uncertainty remains about the mechanism and timing for the inversion of the C-5 carbapenam bridgehead, the desaturation of the C-2/C-3 bond and the attachment of the C-2 and C-6 side chains.

Reactions:
- L-Glutamate => L-Glutamyl 5-phosphate. ATP + L-Glutamate <=> ADP + L-Glutamyl 5-phosphate (R00239, EC 2.7.2.11). Catalysed by glutamate 5-kinase: proB (SFSGTM_22450).
- L-Glutamyl 5-phosphate => L-Glutamate 5-semialdehyde. L-Glutamate 5-semialdehyde + Orthophosphate + NADP+ <=> L-Glutamyl 5-phosphate + NADPH + H+ (R03313, EC 1.2.1.41). Catalysed by glutamate-5-semialdehyde dehydrogenase: proA (SFSGTM_25780).
